Isoprenoid biosynthesis in Anaerotruncus colihominis VE303-02

Genome GCF_023008305.1 (Clostridia); 10 of 18 orthologous groups present.

- GpsA, Glycerol-3-phosphate dehydrogenase (COG0240; EC 1.1.1.94): K5I23_RS09220 (WP_055243803.1, 337 aa)
  (1) sn-glycerol 3-phosphate + NAD(+) = dihydroxyacetone phosphate + NADH + H(+). (2) sn-glycerol 3-phosphate + NADP(+) = dihydroxyacetone phosphate + NADPH + H(+)
- DAK1, Dihydroxyacetone kinase (COG2376; EC 2.7.1.29;EC 2.7.1.121): K5I23_RS03735 (WP_006873822.1, 336 aa), K5I23_RS03740 (WP_006873823.1, 215 aa), K5I23_RS08695 (WP_006876679.1, 335 aa), K5I23_RS08700 (WP_006876678.1, 206 aa), K5I23_RS10155 (WP_006874495.1, 214 aa), K5I23_RS10160 (WP_024729736.1, 331 aa), K5I23_RS13945 (WP_024730202.1, 214 aa), K5I23_RS13950 (WP_274621555.1, 292 aa)
  dihydroxyacetone + ATP = dihydroxyacetone phosphate + ADP + H(+); dihydroxyacetone + phosphoenolpyruvate = dihydroxyacetone phosphate + pyruvate
- GldA, Glycerol dehydrogenase (COG0371; EC 1.1.1.6): K5I23_RS04315 (WP_024731022.1, 361 aa)
  glycerol + NAD(+) = dihydroxyacetone + NADH + H(+)
- Dxr, 1-deoxy-D-xylulose 5-phosphate reductoisomerase (COG0743; EC 1.1.1.267): K5I23_RS15735 (WP_195309402.1, 385 aa)
  2-C-methyl-D-erythritol 4-phosphate + NADP(+) = 1-deoxy-D-xylulose 5-phosphate + NADPH + H(+)
- IspA, Geranylgeranyl pyrophosphate synthase (COG0142; EC 2.5.1.10): K5I23_RS15180 (WP_246959630.1, 293 aa)
  isopentenyl diphosphate + (2E)-geranyl diphosphate = (2E,6E)-farnesyl diphosphate + diphosphate
- IspD, 2-C-methyl-D-erythritol 4-phosphate cytidylyltransferase (COG1211; EC 2.7.7.60): K5I23_RS16495 (WP_024730515.1, 250 aa)
  2-C-methyl-D-erythritol 4-phosphate + CTP + H(+) = 4-CDP-2-C-methyl-D-erythritol + diphosphate
- IspE, 4-diphosphocytidyl-2-C-methyl-D-erythritol 2-phosphate synthase (COG1947; EC 2.7.1.148): K5I23_RS12640 (WP_006876136.1, 294 aa)
  4-CDP-2-C-methyl-D-erythritol + ATP = 4-CDP-2-C-methyl-D-erythritol 2-phosphate + ADP + H(+)
- IspF, 2-C-methyl-D-erythritol 2,4-cyclodiphosphate synthase (COG0245; EC 4.6.1.12): K5I23_RS16490 (WP_172678033.1, 160 aa)
  4-CDP-2-C-methyl-D-erythritol 2-phosphate = 2-C-methyl-D-erythritol 2,4-cyclic diphosphate + CMP
- IspG, 4-hydroxy-3-methylbut-2-enyl diphosphate synthase IspG/GcpE (COG0821; EC 1.17.7.1;EC 1.17.7.3): K5I23_RS15725 (WP_024730400.1, 349 aa)
  (2E)-4-hydroxy-3-methylbut-2-enyl diphosphate + 2 oxidized [2Fe-2S]-[ferredoxin] + H2O = 2-C-methyl-D-erythritol 2,4-cyclic diphosphate + 2 reduced [2Fe-2S]-[ferredoxin] + H(+); (2E)-4-hydroxy-3-methylbut-2-enyl diphosphate + oxidized [flavodoxin] + H2O + 2 H(+) = 2-C-methyl-D-erythritol 2,4-cyclic diphosphate + reduced [flavodoxin]
- IspH, 4-Hydroxy-3-methylbut-2-enyl diphosphate reductase IspH (COG0761; EC 1.17.7.4): K5I23_RS17035 (WP_024730576.1, 662 aa)
  (1) isopentenyl diphosphate + 2 oxidized [2Fe-2S]-[ferredoxin] + H2O = (2E)-4-hydroxy-3-methylbut-2-enyl diphosphate + 2 reduced [2Fe-2S]-[ferredoxin] + 2 H(+). (2) dimethylallyl diphosphate + 2 oxidized [2Fe-2S]-[ferredoxin] + H2O = (2E)-4-hydroxy-3-methylbut-2-enyl diphosphate + 2 reduced [2Fe-2S]-[ferredoxin] + 2 H(+)
Not found in this genome: GlpA (COG0578), PksG (COG3425), HMG1 (COG1257), ERG12 (COG1577), ERG8 (COG3890), MVD1 (COG3407), Idi (COG1443), LldD (COG1304)
